A KEGG organism pathway
Organism: Haliotis asinina (tropical abalone) (Eukaryotes > Animals > other Protostomes > Mollusks)
The steps and any description are KEGG's general ones. This genome's genes are matched to them by orthology.
Only part of this genome's gene assignments is listed here.

## Genes
* 137278104: cyclin-dependent kinase 7-like [K02202; EC 2.7.11.22, 2.7.11.23]
* 137288816: DNA polymerase epsilon catalytic subunit A-like [K02324; EC 2.7.7.7]
* 137295109: DNA polymerase epsilon subunit 2-like [K02325; EC 2.7.7.7]
* 137273416: DNA polymerase epsilon subunit 3-like [K02326; EC 2.7.7.7]
* 137261063: DNA polymerase delta catalytic subunit-like [K02327; EC 2.7.7.7]
* 137284104: DNA polymerase delta subunit 2-like [K02328]
* 137281602: DNA-directed RNA polymerase II subunit RPB1-like [K03006; EC 2.7.7.6]
* 137293925: DNA-directed RNA polymerase II subunit RPB11-a [K03008]
* 137266463: DNA-directed RNA polymerase II subunit RPB2 [K03010; EC 2.7.7.6]
* 137258182: DNA-directed RNA polymerase II subunit RPB3-like [K03011]
* 137268222: DNA-directed RNA polymerase II subunit RPB4-like [K03012]
* 137290420: DNA-directed RNA polymerases I, II, and III subunit RPABC1 [K03013]
* 137286531: DNA-directed RNA polymerases I, II, and III subunit RPABC2-like [K03014]
* 137293709: DNA-directed RNA polymerase II subunit RPB7 [K03015]
* 137292420: DNA-directed RNA polymerases I, II, and III subunit RPABC3-like [K03016]
* 137293921: DNA-directed RNA polymerase II subunit RPB9-like [K03017]
* 137261639: general transcription factor IIH subunit 1-like [K03141]
* 137267868: general transcription factor IIH subunit 2-like [K03142]
* 137296192: general transcription factor IIH subunit 3-like [K03143]
* 137272591: general transcription factor IIH subunit 4-like [K03144]
* 137281268: DNA polymerase delta subunit 3-like [K03504]
* 137275943: DNA polymerase delta subunit 4-like isoform X1 [K03505]
* 137291040: DNA polymerase epsilon subunit 4-like [K03506; EC 2.7.7.7]
* 137274398: E3 ubiquitin-protein ligase RBX1 [K03868; EC 2.3.2.32]
* 137283235: proliferating cell nuclear antigen-like [K04802]
* 137260076: cyclin-H-like [K06634]
* 137255673: replication protein A 70 kDa DNA-binding subunit-like [K07466]
* 137267577: DNA damage-binding protein 2-like [K10140]
* 137272645: DNA excision repair protein ERCC-8-like [K10570]
* 137290952: DNA excision repair protein ERCC-8-like [K10570]
* 137281769: cullin-4A-like [K10609]
* 137262104: DNA damage-binding protein 1-like isoform X1 [K10610]
* 137290443: replication protein A 32 kDa subunit-like [K10739]
* 137256269: replication protein A 14 kDa subunit-like [K10740]
* 137283272: DNA ligase 1-like isoform X1 [K10747; EC 6.5.1.1, 6.5.1.6, 6.5.1.7]
* 137278064: replication factor C subunit 1-like [K10754]
* 137281859: replication factor C subunit 4-like [K10755]
* 137284651: replication factor C subunit 2-like [K10755]
* 137256535: replication factor C subunit 5-like [K10756]
* 137272954: replication factor C subunit 3-like [K10756]
* 137296311: DNA repair protein complementing XP-C cells-like [K10838]
* 137290296: UV excision repair protein RAD23 homolog B-like [K10839]
* 137274420: uncharacterized protein [K10840]
* 137285214: DNA excision repair protein ERCC-6-like [K10841]
* 137294743: CDK-activating kinase assembly factor MAT1-like [K10842]
* 137255749: general transcription and DNA repair factor IIH helicase\/translocase subunit XPB-like [K10843; EC 5.6.2.4]
* 137294548: general transcription and DNA repair factor IIH helicase subunit XPD-like [K10844; EC 5.6.2.3]
* 137278387: DNA repair protein complementing XP-A cells homolog [K10847]
* 137291751: DNA repair endonuclease XPF-like [K10848; EC 3.1.-.-]
* 137283195: DNA excision repair protein ERCC-1-like [K10849]
* 137278616: DNA-directed RNA polymerase II subunit GRINL1A [K21987]
* 137265254: UV-stimulated scaffold protein A-like [K23720]

This pathway is Nucleotide excision repair - Haliotis asinina (tropical abalone).
KEGG pathway hasi03420
Class: Genetic Information Processing > Replication and repair
